Pentose phosphate pathway in Comamonas thiooxydans CNB-1

Genome GCF_000093145.3 (Betaproteobacteria); 4 of 8 orthologous groups present.

- Rpe, Ribulose-5-phosphate 3-epimerase (COG0036; EC 5.1.3.1): CTCNB1_RS22770 (WP_012840118.1, 226 aa)
  D-ribulose 5-phosphate = D-xylulose 5-phosphate
- RpiA, Ribose 5-phosphate isomerase A (COG0120; EC 5.3.1.6): CTCNB1_RS11550 (WP_012838302.1, 232 aa)
  aldehydo-D-ribose 5-phosphate = D-ribulose 5-phosphate
- TktA, Transketolase (COG0021; EC 2.2.1.1): CTCNB1_RS23575 (WP_012840255.1, 682 aa)
  D-sedoheptulose 7-phosphate + D-glyceraldehyde 3-phosphate = aldehydo-D-ribose 5-phosphate + D-xylulose 5-phosphate
- TalB, Transaldolase (COG0176; EC 2.2.1.2): CTCNB1_RS03435 (WP_003062018.1, 321 aa)
  D-sedoheptulose 7-phosphate + D-glyceraldehyde 3-phosphate = D-erythrose 4-phosphate + beta-D-fructose 6-phosphate
Not found in this genome: Zwf (COG0364), Pgl (COG0363), Gnd (COG0362), RpiB (COG0698)
